vernolate biosynthesis I

Organism: Saccharum spontaneum
Source: WildsugarcaneCyc enzyme list, placed on PMN pathways by enzyme name (computationally predicted pathway/genome database)

Reaction steps:
1. a [glycerolipid]-linoleate + 2 ferrocytochrome b5 + dioxygen + 2 H+ => a [glycerolipid]-vernolate + 2 ferricytochrome b5 + H2O (EC 1.14.18; RXN-9703)
   enzyme: linoleate 12-epoxygenase, encoded by SSPON.01G0021280-1A, SSPON.01G0021280-1P, SSPON.01G0021280-2P, SSPON.01G0021280-3P, SSPON.01G0021290-1A, SSPON.04G0030020-2D, SSPON.05G0012080-1A, SSPON.06G0023880-3D, SSPON.02G0012520-1A, SSPON.05G0012080-1T, SSPON.05G0012080-2B, SSPON.03G0036290-1B, SSPON.02G0012520-2B, SSPON.05G0012080-3D, SSPON.08G0003580-1A, SSPON.03G0027480-2D, SSPON.03G0036290-1P, SSPON.03G0036290-2C, SSPON.03G0044400-1C, SSPON.03G0044400-1T, SSPON.03G0044410-1C, SSPON.02G0012520-3C, SSPON.06G0024080-1B, SSPON.08G0003580-2B, SSPON.08G0003580-3C, SSPON.03G0036290-3D, SSPON.03G0044400-1P, SSPON.03G0044400-2D, SSPON.02G0012520-4D, SSPON.04G0020730-1A

Genes (30): SSPON.01G0021280-1A, SSPON.01G0021280-1P, SSPON.01G0021280-2P, SSPON.01G0021280-3P, SSPON.01G0021290-1A, SSPON.04G0030020-2D, SSPON.05G0012080-1A, SSPON.06G0023880-3D, SSPON.02G0012520-1A, SSPON.05G0012080-1T, SSPON.05G0012080-2B, SSPON.03G0036290-1B, SSPON.02G0012520-2B, SSPON.05G0012080-3D, SSPON.08G0003580-1A, SSPON.03G0027480-2D, SSPON.03G0036290-1P, SSPON.03G0036290-2C, SSPON.03G0044400-1C, SSPON.03G0044400-1T, SSPON.03G0044410-1C, SSPON.02G0012520-3C, SSPON.06G0024080-1B, SSPON.08G0003580-2B, SSPON.08G0003580-3C, SSPON.03G0036290-3D, SSPON.03G0044400-1P, SSPON.03G0044400-2D, SSPON.02G0012520-4D, SSPON.04G0020730-1A

Identifier: PWY-6014
Synonyms: vernolic acid biosynthesis I
Pathway class: Vernolate Biosynthesis
Linked pathways: a [glycerolipid]-linoleate -> linoleate biosynthesis I (plants)
Evidence in the reference record: computational

Summary (from the reference record of this pathway):
Vernolic acid is an unusual fatty acid containing an epoxy bond. It was found in high concentration in seed oils of the Vernonia sp, Crepis palaestina as well as Euphorbia lagascae (from 60 up to 75%). Epoxy fatty acids are widely used as plastisizers. Divergent classes of enzymes have been reported to catalyze the synthesis of vernolic acid from linoleic acid. In developing seeds of Euphorbia lagascae, the epoxidation reaction can be catalyzed by a cytochrome P450 which acts on linoleic acid bound to phosphatidylcholine [PMID 8489257] as well as on free linoleic acids [PMID 8267615]. A peroxygenase was also reported in this plant to epoxidize free linoleic acid to vernolic acid [PMID 8267615]. In contrast, in Crepis palaestina, a fatty acid desaturase-like enzyme is involved [PMID 9572738].
